Target: CAMKV
Organism: Homo sapiens
Evidence: text mining, prediction, high-throughput screens or automatic expansion of pathway diagrams; not curated as such by hand
Identifier: Q8NCB2
Protein name: CaM kinase-like vesicle-associated protein

Text-mined or predicted regulation:
1. CDK5 (Cyclin-dependent kinase 5) acts on CAMKV [REACH; PMID 27796283, 28502042, 34814918]
2. Transcription factors without a cited paper, each regulates transcription of CAMKV: E2F1, HNF4A [PAZAR, DoRothEA confidence D]
3. Phosphorylation at Thr345 by CDK5 [REACH; PMID 27796283, 28502042, 34814918]